One subsystem of KBase model GCF_000014905.1, a genome-scale metabolic model of Candidatus Solibacter usitatus Ellin6076: 15 reactions and 13 genes.
The model file names no subsystems; reactions are grouped by the subsystem or pathway that their identifiers have in BiGG, VMH, KEGG or MetaCyc, so a group may be only a fragment of its pathway.

1. (2S,3S)-3-hydroxy-2-methylbutanoyl-CoA:NAD+ oxidoreductase, EC 1.1.1.178, 1.1.1.35
   NAD + 2-methyl-3-hydroxy-butyryl-CoA <-> NADH + H+ + 2-Methylacetoacetyl-CoA  (cytosol)
   Genes: ACID_RS05590 and ACID_RS29020 and ACID_RS28245

2. acetyl-CoA:propanoyl-CoA 2-C-acetyltransferase, EC 2.3.1.16, 2.3.1.9
   Acetyl-CoA + Propionyl-CoA <-> CoA + 2-Methylacetoacetyl-CoA  (cytosol)
   Genes: ACID_RS29015 and ACID_RS28240

3. 2-methylpropanoyl-CoA:enzyme N6-(dihydrolipoyl)lysine S-(2-methylpropanoyl)transferase, EC 2.3.1.168
   Dihydrolipoamide + Isobutyryl-CoA <-> CoA + S-(2-Methylpropionyl)-dihydrolipoamide  (cytosol)
   Genes: ACID_RS04620

4. rxn07431, EC 1.2.4.4
   Lipoamide + 2-Methyl-1-hydroxypropyl-TPP <-> TPP + S-(2-Methylpropionyl)-dihydrolipoamide  (cytosol)
   Genes: ACID_RS18855

5. rxn07434, EC 1.2.4.4
   TPP + H+ + 3MOP -> CO2 + 2-Methyl-1-hydroxybutyl-TPP  (cytosol)
   Genes: ACID_RS18855

6. rxn07435, EC 1.2.4.4
   Lipoamide + 2-Methyl-1-hydroxybutyl-TPP <-> TPP + S-(2-Methylbutanoyl)-dihydrolipoamide-E  (cytosol)
   Genes: ACID_RS18855

7. rxn07433, EC 1.2.4.4
   Lipoamide + 3-Methyl-1-hydroxybutyl-TPP <-> TPP + S-(3-Methylbutanoyl)-dihydrolipoamide-E  (cytosol)
   Genes: ACID_RS18855

8. rxn07430, EC 1.2.4.4
   TPP + H+ + 3-Methyl-2-oxobutanoate -> CO2 + 2-Methyl-1-hydroxypropyl-TPP  (cytosol)
   Genes: ACID_RS18855

9. rxn07432, EC 1.2.4.4
   TPP + H+ + 4MOP -> CO2 + 3-Methyl-1-hydroxybutyl-TPP  (cytosol)
   Genes: ACID_RS18855

10. 3-methylbutanoyl-CoA:enzyme N6-(dihydrolipoyl)lysine S-(3-methylbutanoyl)transferase, EC 2.3.1.168
   Dihydrolipoamide + Isovaleryl-CoA <-> CoA + S-(3-Methylbutanoyl)-dihydrolipoamide-E  (cytosol)
   Genes: ACID_RS04620

11. (S)-2-methylbutanoyl-CoA:enzyme N6-(dihydrolipoyl)lysine S-(2-methylbutanoyl)transferase, EC 2.3.1.168
   Dihydrolipoamide + 2-Methylbutyryl-CoA <-> CoA + S-(2-Methylbutanoyl)-dihydrolipoamide-E  (cytosol)
   Genes: ACID_RS04620

12. L-Isoleucine:2-oxoglutarate aminotransferase, EC 2.6.1.42
   2-Oxoglutarate + L-Isoleucine <-> L-Glutamate + 3MOP  (cytosol)
   Genes: ACID_RS39205 and ACID_RS28380

13. L-Valine:2-oxoglutarate aminotransferase, EC 2.6.1.42, 2.6.1.6
   2-Oxoglutarate + L-Valine <-> L-Glutamate + 3-Methyl-2-oxobutanoate  (cytosol)
   Genes: ACID_RS39205 and ACID_RS28380

14. L-Leucine:2-oxoglutarate aminotransferase, EC 2.6.1.42, 2.6.1.6, 2.6.1.67
   2-Oxoglutarate + L-Leucine <-> L-Glutamate + 4MOP  (cytosol)
   Genes: ACID_RS39205 and ACID_RS28380

15. (R)-Methylmalonyl-CoA CoA-carbonylmutase, EC 5.4.99.2
   L-methylmalonyl-CoA <-> Succinyl-CoA  (cytosol)
   Genes: ACID_RS35535 and ACID_RS33065 and ACID_RS37850 and ACID_RS35530

Genes: ACID_RS18855, ACID_RS05590, ACID_RS29020, ACID_RS28245, ACID_RS04620, ACID_RS39205, ACID_RS28380, ACID_RS35535, ACID_RS33065, ACID_RS37850, ACID_RS35530, ACID_RS29015, ACID_RS28240

Subsystem: Valine, leucine and isoleucine degradation